NAD(+) biosynthesis in Ectocarpus siliculosus

Class: Cofactor biosynthesis. Proteins placed by automatic annotation (unreviewed entries).

Sub-pathway: NAD(+) from deamido-NAD(+) (L-Gln route)
Step 1 of 1: NAD(+) synthase (glutamine-hydrolyzing) (EC 6.3.5.1). Genes: NADSYN (Esi_0029_0128, D7FVE5)
  deamido-NAD(+) + L-glutamine + ATP + H2O = L-glutamate + AMP + diphosphate + NAD(+) + H(+) [RHEA:24384]

Sub-pathway: iminoaspartate from L-aspartate (oxidase route)
Step 1 of 1: L-aspartate oxidase (EC 1.4.3.16). Genes: NADB (Esi_0043_0106, D8LN62)
  L-aspartate + O2 = iminosuccinate + H2O2 [RHEA:25876]

Sub-pathway: nicotinate D-ribonucleotide from nicotinate
Step 1 of 1: nicotinate phosphoribosyltransferase (EC 6.3.4.21). Genes: Esi_0036_0127 (D8LLE6)
  5-phospho-alpha-D-ribose 1-diphosphate + nicotinate + ATP + H2O = nicotinate beta-D-ribonucleotide + ADP + phosphate + diphosphate [RHEA:36163]

Sub-pathway: quinolinate from iminoaspartate
Step 1 of 1: quinolinate synthase (EC 2.5.1.72). Genes: Esi_0108_0047 (D7FHH3)
  iminosuccinate + dihydroxyacetone phosphate = quinolinate + phosphate + 2 H2O + H(+) [RHEA:25888]

Sub-pathway: nicotinate D-ribonucleotide from quinolinate
Step 1 of 1: nicotinate-nucleotide diphosphorylase (carboxylating) (EC 2.4.2.19). Genes: Esi_0021_0093 (D7FR60)
  nicotinate beta-D-ribonucleotide + CO2 + diphosphate = quinolinate + 5-phospho-alpha-D-ribose 1-diphosphate + 2 H(+) [RHEA:12733]

Not placed at a step:
Other members. Genes: Esi_0150_0071 (D7FL12)
